Alternate Carbon Metabolism in Chroogloeocystis siderophila 5 2 s c 1
Subsystem of EMBL GEMs Chroogloeocystis siderophila 5 2 s c 1, a genome-scale metabolic model of Chroogloeocystis siderophila 5 2 s c 1. It holds 52 reactions and 52 genes.
The model file names no subsystems; reactions are grouped by the subsystem or pathway that their identifiers have in BiGG, VMH, KEGG or MetaCyc, so a group may be only a fragment of its pathway.

reaction | equation | compartment | EC | gene rule | PMID
Arabinose-5-phosphate isomerase | D-Ribulose 5-phosphate ⇌ D-Arabinose 5-phosphate | cytosol | 5.3.1.13 | WP_073551648.1 | -
N-acetylmuramate 6-phosphate hydrolase | N-acetylmuramate 6-phosphate + H2O → N-Acetyl-D-glucosamine 6-phosphate + D-Lactate | cytosol | 4.2.1.126 | WP_073548401.1 | -
N-acetylglucosamine-6-phosphate deacetylase | N-Acetyl-D-glucosamine 6-phosphate + H2O → Acetate + D-Glucosamine 6-phosphate | cytosol | 3.5.1.25 | WP_073547902.1 | -
N-acetylmannosamine 6-phosphate epimerase | N-Acetyl-D-mannosamine 6-phosphate ⇌ N-Acetyl-D-glucosamine 6-phosphate | cytosol | 5.1.3.9 | WP_073547574.1 | -
Alcohol dehydrogenase (glycerol) | D-Glyceraldehyde + H+ + NADH ⇌ Glycerol + NAD+ | cytosol | 1.1.1.72 | WP_073549125.1 | -
Glycerol dehydrogenase | Glycerol + NAD+ → Dihydroxyacetone + H+ + NADH | cytosol | 1.1.1.6 | WP_073550487.1 | -
Alcohol dehydrogenase (butanol) | NAD+ + Butanol ⇌ Butanal + H+ + NADH | cytosol | 1.1.1, 1.1.1.- | WP_073548947.1 | -
N-acetyl-D-mannosamine kinase | N-Acetyl-D-mannosamine + ATP → N-Acetyl-D-mannosamine 6-phosphate + ADP + H+ | cytosol | 2.7.1.60 | - | -
L-fucose isomerase | D Arabinose ⇌ D-Ribulose | cytosol | 5.3.1.3 | WP_073549052.1 | -
Arginine deiminase | L-Arginine + H2O → L-Citrulline + Ammonium | cytosol | 3.5.3.6 | WP_073551059.1 | -
3,5-cyclic-nucleotide phosphodiesterase | H2O + Cyclic diguanosine monophosphate → H+ + 5-Phosphoguanylyl(3->5)guanosine | cytosol | - | WP_073548016.1 or WP_073548358.1 or WP_073549872.1 or WP_073551356.1 or WP_073551468.1 or WP_073551638.1 or WP_084544425.1 | -
Cytidine hydrolase | Cytidine + H2O → Cytosine + D-Ribose | cytosol | 3.2.2.8 | WP_073550586.1 | -
Ribokinase | ATP + D-Ribose → ADP + H+ + Alpha-D-Ribose 5-phosphate | cytosol | 2.7.1.15 | WP_073548462.1 or WP_073550644.1 | -
Phosphopentomutase | Alpha-D-Ribose 1-phosphate ⇌ Alpha-D-Ribose 5-phosphate | cytosol | 5.4.2, 5.4.2.2, 5.4.2.7 | WP_073548986.1 or WP_073550648.1 | -
Ribose 5-phosphate phosphatase | H2O + Alpha-D-Ribose 5-phosphate → Phosphate + D-Ribose | cytosol | - | WP_073547553.1 | -
Glycerol-3-phosphatase | Glycerol 3-phosphate + H2O → Glycerol + Phosphate | cytosol | 3.1.3.21 | WP_073547553.1 | -
D-galactose 1-phosphatase | Alpha-D-Galactose 1-phosphate + H2O → D-Galactose + Phosphate | periplasm | 3.1.3.94 | WP_073548674.1 | -
A-galactosidase (melibiose) | H2O + Melibiose → D-Galactose + D-Glucose | cytosol | 3.2.1.22 | WP_073549564.1 | -
Galactokinase | ATP + D-Galactose ⇌ ADP + Alpha-D-Galactose 1-phosphate + H+ | cytosol | 2.7.1.6 | WP_073551754.1 | -
Gluconokinase | ATP + D-Gluconate → 6-Phospho-D-gluconate + ADP + H+ | cytosol | 2.7.1.12 | WP_073549286.1 | -
Hydroxypyruvate reductase (NADH) | H+ + Hydroxypyruvate + NADH → (R)-Glycerate + NAD+ | cytosol | 1.1.1.81 | WP_073548137.1 or WP_073549616.1 | -
Tartronate semialdehyde reductase | 2-Hydroxy-3-oxopropanoate + H+ + NADH ⇌ (R)-Glycerate + NAD+ | cytosol | 1.1.1.60 | - | -
Hydroxypyruvate reductase (NADPH) | H+ + Hydroxypyruvate + NADPH → (R)-Glycerate + NADP+ | cytosol | 1.1.1.81 | WP_073548137.1 | -
Lactaldehyde dehydrogenase | H2O + L-Lactaldehyde + NAD+ → 2 H+ + L-Lactate + NADH | cytosol | 1.2.1.22 | WP_073548947.1 or WP_073549125.1 | -
Lacaldehyde reductase (S-propane-1,2-diol forming) | H+ + L-Lactaldehyde + NADH ⇌ (S)-Propane-1,2-diol + NAD+ | cytosol | 1.1.1.77 | WP_073548288.1 | -
Maltodextrin glucosidase (maltoheptaose) | H2O + Maltoheptaose → D-Glucose + Maltohexaose | cytosol | 3.2.1.20 | WP_073548551.1 or WP_073549564.1 | -
Maltodextrin glucosidase (maltohexaose) | H2O + Maltohexaose → D-Glucose + Maltopentaose | cytosol | 3.2.1.20 | WP_073548551.1 or WP_073549564.1 | -
Maltodextrin glucosidase (maltopentaose) | H2O + Maltopentaose → D-Glucose + Maltotetraose | cytosol | 3.2.1.74 | WP_073548551.1 or WP_073549564.1 | -
Maltodextrin glucosidase (maltotetraose) | H2O + Maltotetraose → D-Glucose + Maltotriose | cytosol | - | WP_073548551.1 or WP_073549564.1 | -
Maltodextrin glucosidase (maltotriose) | H2O + Maltotriose → D-Glucose + Maltose | cytosol | 3.2.1.20 | WP_073548551.1 or WP_073549564.1 | -
2-Oxobutanoate formate lyase | 2-Oxobutanoate + CoA → Formate + Propanoyl-CoA | cytosol | 2.3.1.54 | WP_073548905.1 or (WP_073548904.1 and WP_073548905.1) | -
Pyruvate synthase | 2-Oxobutanoate + CoA + Ferredoxin (oxidized form 4:2) ⇌ CO2 + H+ + Propanoyl-CoA + Ferredoxin (reduced form 4:2) | cytosol | - | - | -
3-methyl-2-oxobutanoate dehydrogenase (ferredoxin) | 3-Methyl-2-oxobutanoate + CoA + Ferredoxin (oxidized form 4:2) ⇌ CO2 + H+ + Isobutyryl-CoA + Ferredoxin (reduced form 4:2) | cytosol | - | - | -
Phenylacetate-CoA ligase | ATP + CoA + Phenylacetic acid → AMP + Phenylacetyl-CoA + Diphosphate | cytosol | 6.2.1.30 | WP_073551592.1 | -
Phosphofructokinase | ATP + D-Tagatose 6-phosphate → ADP + H+ + D-Tagatose 1,6-biphosphate | cytosol | 2.7.1.56 | WP_073548256.1 | -
Tagatose-bisphosphate aldolase | D-Tagatose 1,6-biphosphate ⇌ Dihydroxyacetone phosphate + Glyceraldehyde 3-phosphate | cytosol | 4.1.2.40 | - | -
Alkaline phosphatase | Dihydroxyacetone phosphate + H2O → Dihydroxyacetone + Phosphate | cytosol | 3.1.3.2 | WP_073548448.1 | -
Phosphoglycolate phosphatase | 2-Phosphoglycolate + H2O → Glycolate + Phosphate | cytosol | 3.1.3.18 | WP_073549067.1 or WP_073549113.1 or WP_073549833.1 | -
Phosphoglucomutase | D-Glucose 1-phosphate ⇌ D-Glucose 6-phosphate | cytosol | 5.4.2.5 | WP_073548986.1 or WP_073549102.1 or WP_073549833.1 or WP_073550648.1 | -
Phosphomannomutase | D-Mannose 1-phosphate ⇌ D-Mannose 6-phosphate | cytosol | 5.4.2.8 | WP_073548612.1 or WP_073550561.1 or WP_073550648.1 | -
Mannose-6-phosphate isomerase | D-Mannose 6-phosphate ⇌ D-Fructose 6-phosphate | cytosol | 5.3.1.8 | WP_073549061.1 or WP_073550322.1 or WP_073551172.1 | -
D-fructose 6-phosphate phosphatase | D-Fructose 6-phosphate + H2O → D-Fructose + Phosphate | cytosol | - | WP_073547553.1 | -
Hexokinase (D-fructose:ATP) | ATP + D-Fructose → ADP + D-Fructose 6-phosphate + H+ | cytosol | 2.7.1.4 | WP_073548514.1 | -
Phosphopentomutase 2 (deoxyribose) | 2-Deoxy-D-ribose 1-phosphate ⇌ 2-Deoxy-D-ribose 5-phosphate | cytosol | 5.4.2.7 | - | -
Deoxyribose-phosphate aldolase | 2-Deoxy-D-ribose 5-phosphate → Acetaldehyde + Glyceraldehyde 3-phosphate | cytosol | 4.1.2.4 | WP_073548959.1 | -
Aldehyde dehydrogenase (acetaldehyde, NAD) | Acetaldehyde + H2O + NAD+ → Acetate + 2 H+ + NADH | cytosol | 1.2.1.5 | WP_073548288.1 | -
Sucrose hydrolyzing enzyme | H2O + Sucrose → D-Fructose + D-Glucose | cytosol | 3.2.1.48 | - | -
Alpha,alpha-trehalase | H2O + Trehalose → 2 D-Glucose | cytosol | 3.2.1.28 | WP_073548718.1 | -
UDPglucose 4-epimerase | UDPglucose ⇌ UDPgalactose | cytosol | 5.1.3.2 | WP_073548356.1 or WP_073551333.1 or WP_073551576.1 or WP_084544408.1 | -
Uridine hydrolase | H2O + Uridine → D-Ribose + Uracil | cytosol | 3.2.2.3 | WP_073550586.1 | -
Xylose isomerase | D-Xylose ⇌ D-Xylulose | cytosol | 5.3.1.5 | - | -
Xylulokinase | ATP + D-Xylulose → ADP + H+ + D-Xylulose 5-phosphate | cytosol | 2.7.1.17 | WP_073548440.1 | -